# Redox homeostasis > glutathione-based redox regulation > glutathione degradation > oxoprolinase

Organism: Musa acuminata
Source: MapMan bin assignment (PLAZA 5.0)

Genes assigned to this bin (1):
- Ma09_g03990

Identifier: 10.3.2.2
Parent bin: Redox homeostasis > glutathione-based redox regulation > glutathione degradation
